Oryzalexin S biosynthesis

Organism: Phaseolus vulgaris
Source: Plant Reactome R-PVU-1119521; GO: diterpene phytoalexin biosynthetic process (GO:0051502)

Inferred computationally, by protein orthology, from the curated rice pathway; names of forms and residue numbers follow that pathway's proteins.

Parent pathway: Secondary metabolism

Steps:

Step 1. syn-copalyl diphosphate->stemar-13-ene
Equation: syn-copalyl diphosphate → stemar-13-ene
Takes place in: plastid stroma
Catalyst: GA2
Where:
  syn-copalyl diphosphate = 5alpha,9beta,10alpha-labda-8(20),13-dien-15-yl diphosphate

Genes (1): GA2